# Streptococcus pneumoniae 2245STDY5775874

Carbohydrate-active enzymes of this genome, by CAZy family (locus or protein name [GenBank protein]).
Taxonomy ID: 1313
Lineage: cellular organisms; Bacteria; Bacillati; Bacillota; Bacilli; Lactobacillales; Streptococcaceae; Streptococcus
Glycoside Hydrolases (GH) in 40 proteins; GlycosylTransferases (GT) in 36 proteins; Polysaccharide Lyases (PL) in 2 proteins; Carbohydrate Esterases (CE) in 3 proteins; Carbohydrate-Binding Modules (CBM) in 18 proteins

GH1 (5): SAMEA2434829_00258 (Gmud_1) [VFH75230.1]; SAMEA2434829_00653 (Bglh_2) (fragment) [VFH76000.1]; SAMEA2434829_00511 (Bglh_1) [VFH75724.1]; SAMEA2434829_01074 (LacG) [VFH76934.1]; SAMEA2434829_01880 (Gmud_2) [VFH82446.1]
GH2+CBM71+CBM71 (1): SAMEA2434829_00568 (LacZ) [VFH75838.1]
GH13 (5): SAMEA2434829_01269 (AmyS) [VFH77677.1]; SAMEA2434829_01756 (GtfA) [VFH81438.1]; SAMEA2434829_00958 (Nplt_2) (fragment) [VFH76598.1]; SAMEA2434829_01743 (TreC) [VFH81322.1]; SAMEA2434829_00320 (DexB) [VFH75351.1]
GH20 (1): SAMEA2434829_02009 [VFH83513.1]
GH20+GH20 (1): SAMEA2434829_00067 (Strh_1) [VFH75020.1]
GH23 (1): SAMEA2434829_00936 [VFH76550.1]
GH25 (2): SAMEA2434829_01441 (LytC) [VFH78722.1]; SAMEA2434829_00890 [VFH76464.1]
GH29 (1): SAMEA2434829_02014 [VFH83557.1]
GH31 (1): SAMEA2434829_00291 (YicI) [VFH75294.1]
GH32 (2): SAMEA2434829_01576 (ScrB) [VFH79855.1]; SAMEA2434829_01653 (SacA) [VFH80530.1]
GH35 (1): SAMEA2434829_00069 (BgaC) [VFH75022.1]
GH36 (1): SAMEA2434829_01760 (AgaN) [VFH81477.1]
GH38 (1): SAMEA2434829_02011 (MngB) [VFH83531.1]
GH73 (1): SAMEA2434829_00869 (Lytb_2) [VFH76422.1]
GH77 (1): SAMEA2434829_01976 (MalM) [VFH83221.1]
GH85+CBM32 (1): SAMEA2434829_00442 (Strh_2) [VFH75588.1]
GH88 (1): SAMEA2434829_00300 (UgL) [VFH75312.1]
GH92 (1): SAMEA2434829_02013 [VFH83548.1]
GH95 (2): SAMEA2434829_02027 [VFH83673.1]; SAMEA2434829_01510 [VFH79276.1]
GH98+CBM47+CBM47+CBM47 (1): SAMEA2434829_02026 [VFH83664.1]
GH101+CBM32 (1): SAMEA2434829_00339 [VFH75389.1]
GH125 (1): SAMEA2434829_02012 [VFH83539.1]
GT2 (10): SAMEA2434829_00136 (Kfoc_2) [VFH75089.1]; SAMEA2434829_00101 (PgaC) [VFH75054.1]; SAMEA2434829_01621 (Hyad_3) [VFH80261.1]; SAMEA2434829_01252 (Hyad_1) [VFH77605.1]; SAMEA2434829_01618 (Hyad_2) [VFH80235.1]; SAMEA2434829_00084 (fragment) [VFH75037.1]; SAMEA2434829_00083 (Kfoc_1) (fragment) [VFH75036.1]; SAMEA2434829_00328 (CpsH) [VFH75367.1]; SAMEA2434829_01470 (GtrB) [VFH78953.1]; SAMEA2434829_01624 (Hyad_4) [VFH80288.1]
GT4 (5): SAMEA2434829_01253 (CotsA) [VFH77609.1]; SAMEA2434829_00995 (CpoA) [VFH76701.1]; SAMEA2434829_00996 (MgtA) [VFH76704.1]; SAMEA2434829_01612 (TagE) [VFH80188.1]; SAMEA2434829_00135 (fragment) [VFH75088.1]
GT5 (1): SAMEA2434829_01043 (GlgA) [VFH76842.1]
GT8 (7): SAMEA2434829_00401 (fragment) [VFH75510.1]; SAMEA2434829_01625 (Gspa_4) [VFH80300.1]; SAMEA2434829_01626 (fragment) [VFH80309.1]; SAMEA2434829_01627 (Gspa_5) [VFH80318.1]; SAMEA2434829_01619 (Gspa_1) [VFH80244.1]; SAMEA2434829_01620 (Gspa_2) [VFH80252.1]; SAMEA2434829_01611 [VFH80179.1]
GT8+GT101 (1): SAMEA2434829_01622 (Gspa_3) [VFH80270.1]
GT26 (1): SAMEA2434829_00326 (CpsF) [VFH75363.1]
GT28 (1): SAMEA2434829_00606 (MurG) [VFH75914.1]
GT35 (1): SAMEA2434829_01975 (Glgp-2) [VFH83212.1]
GT51 (3): SAMEA2434829_01871 (Pbp2A) [VFH82362.1]; SAMEA2434829_01968 (Pbp1B) [VFH83145.1]; SAMEA2434829_00340 (Pbp1A) [VFH75391.1]
GT113 (1): SAMEA2434829_01623 [VFH80279.1]
GT119 (2): SAMEA2434829_00986 (FtsW) [VFH76678.1]; SAMEA2434829_00717 (RodA) [VFH76128.1]
GT121 (1): SAMEA2434829_01755 [VFH81428.1]
GT131 (1): SAMEA2434829_00329 (CpsI) [VFH75369.1]
PL12 (1): SAMEA2434829_00305 [VFH75322.1]
CE4 (1): SAMEA2434829_01354 (PgdA) [VFH78165.1]
CE7 (1): SAMEA2434829_01549 (CaH) [VFH79620.1]
CE9 (1): SAMEA2434829_01914 (NagA) [VFH82760.1]
CBM34+GH13 (1): SAMEA2434829_00957 (Nplt_1) (fragment) [VFH76595.1]
CBM40+GH33 (1): neuraminidase (Nana_3) [VFH79602.1]
CBM40+GH33+GH33 (2): SAMEA2434829_01541 (Nanb_2) [VFH79547.1]; SAMEA2434829_01217 (Nanb_1) [VFH77471.1]
CBM41+CBM41+CBM48+GH13 (1): SAMEA2434829_00261 (Pula_1) [VFH75236.1]
CBM41+CBM48+GH13 (1): SAMEA2434829_01038 (Pula_2) [VFH76828.1]
CBM47 (2): SAMEA2434829_00737 (Ply_1) (fragment) [VFH76168.1]; SAMEA2434829_00736 (fragment) [VFH76166.1]
CBM48+GH13 (1): SAMEA2434829_01040 (GlgB) [VFH76833.1]
CBM50 (2): SAMEA2434829_00106 (XlyA) [VFH75059.1]; SAMEA2434829_01923 [VFH82843.1]
CBM70+PL8 (1): SAMEA2434829_00293 [VFH75298.1]